One subsystem of EMBL GEMs Chryseobacterium daeguense DSM 19388, a genome-scale metabolic model of Chryseobacterium daeguense DSM 19388: 3 reactions and 2 genes.
The model file names no subsystems; reactions are grouped by the subsystem or pathway that their identifiers have in BiGG, VMH, KEGG or MetaCyc, so a group may be only a fragment of its pathway.

1. Acetyl-CoA synthetase, EC 6.2.1.1
   Acetate + ATP + CoA → Acetyl-CoA + AMP + Diphosphate  (cytosol)
   Genes: WP_027378492.1

2. Aldose reductase (acetol)
   Acetol + H+ + NADPH → (S)-Propane-1,2-diol + NADP+  (cytosol)

3. (S)-Malate:(acceptor) oxidoreductase, EC 1.1.5.4
   FAD + L-Malate → FADH2 + Oxaloacetate  (cytosol)
   Genes: WP_027380046.1

Genes: WP_027378492.1, WP_027380046.1

Subsystem: Pyruvate metabolism